KLHL15: predicted functional interactions
Reactome functional interaction network. Organism: Homo sapiens.

KLHL15 has a predicted functional interaction (classifier score) with CUL5 (0.90), FBXO33 (0.88), KLHL13 (0.93).